Organism: Thellungiella parvula
Source: TparvulaCyc enzyme list, placed on PMN pathways by enzyme name (computationally predicted pathway/genome database)

Steps:
1. geranylgeranyl diphosphate => (-)-ent-copalyl diphosphate (EC 5.5.1.13)
   enzyme: ent-copalyl diphosphate synthase, encoded by TP6G02810
2. (-)-ent-copalyl diphosphate => diphosphate + ent-kaurene (EC 4.2.3.19)
   enzyme: ent-kaurene synthase, encoded by TP5G34510
3. H+ + ent-kaurene + dioxygen + NADPH => H2O + NADP+ + ent-kaurenol (EC 1.14.13.78)
   enzyme: ent-kaur-16-ene oxidase, encoded by TP2G21750
4. ent-kaurenol + NADPH + H+ + dioxygen => ent-kaurenal + NADP+ + 2 H2O (EC 1.14.13.78)
   enzyme: ent-kaurenol 19-dehydrogenase, encoded by TP2G21750
5. ent-kaurenal + NADPH + dioxygen => ent-kaur-16-en-19-oate + NADP+ + H2O (EC 1.14.13.78)
   enzyme: ent-kaurenal 19-hydroxylase, encoded by TP2G21750
6. H+ + ent-kaur-16-en-19-oate + dioxygen + NADPH => ent-7α-hydroxykaur-16-en-19-oate + H2O + NADP+ (EC 1.14.13.79)
   enzyme: ent-kaurenoate monooxygenase, encoded by TP4G14810, TP1G04010, TP_UN0024_013
7. ent-7α-hydroxykaur-16-en-19-oate + NADPH + H+ + dioxygen => gibberellin A12-aldehyde + NADP+ + 2 H2O (EC 1.14.13.79)
   no enzyme is linked to this step in the database
8. gibberellin A12-aldehyde + NADPH + dioxygen => gibberellin A12 + NADP+ + H2O (EC 1.14.13.79)
   enzyme: GA12-aldehyde monooxygenase, encoded by TP4G14810, TP1G04010, TP_UN0024_013

Genes (6): TP6G02810, TP5G34510, TP2G21750, TP4G14810, TP1G04010, TP_UN0024_013

Pathway name: superpathway of gibberellin GA12 biosynthesis

Identifier: PWY-5053
Pathway class: Gibberellin and Gibberellin Precursor Biosynthesis
Sub-pathways: GA12 biosynthesis; ent-kaurene biosynthesis I
Linked pathways: geranylgeranyl diphosphate -> geranylgeranyl diphosphate biosynthesis
Evidence in the reference record: computational

Summary (from the reference record of this pathway):
Note: The existence of this superpathway in poplar has been computationally predicted. A preliminary review by a curator indicates that the pathway might be relevant in poplar. Most importantly, GA12, which is derived from ent-kaurene, and many of its downstream products have been detected in Populus species [PMID 10888850, 11941469, 11867101, 19228336] and the steps of GA12 biosynthesis appear to be conserved among higher plants [PMID 16236158]. In addition, there is evidence for the transcription of a putative ent-copalyl diphosphate synthase in Populus tremula [PMID 16236158]. Nevertheless, the existence of this pathway in poplar has not been experimentally verified. For more information on the pathway please refer to the corresponding PlantCyc pathway linked to this page and please refer to the component subpathways linked to this pathway.
